S-adenosyl-L-methionine biosynthesis in Lysinibacillus odysseyi 34hs-1 = NBRC 100172

Class: Amino-acid biosynthesis. Proteins placed by automatic annotation (unreviewed entries).

Sub-pathway: S-adenosyl-L-methionine from L-methionine
Step 1 of 1: methionine adenosyltransferase (EC 2.5.1.6). Genes: metK (CD32_02845, A0A0A3IXY8)
  L-methionine + ATP + H2O = S-adenosyl-L-methionine + phosphate + diphosphate [RHEA:21080]
